# Arginine biosynthesis - Denitratisoma oestradiolicum
KEGG pathway doe00220
Organism: Denitratisoma oestradiolicum (Prokaryotes > Bacteria > Betaproteobacteria > Denitratisoma)
Derived from the reference map by orthology, which does not show that the pathway is active here.
Class: Metabolism > Amino acid metabolism

## Ornithine biosynthesis, glutamate => ornithine (module M00028, complete in this genome)
Step 1: L-Glutamate => N-Acetyl-L-glutamate. Acetyl-CoA + L-Glutamate <=> CoA + N-Acetyl-L-glutamate (R00259, EC 2.3.1.1). Catalysed by glutamate N-acetyltransferase / amino-acid N-acetyltransferase: argJ (DENOEST_0625); amino-acid N-acetyltransferase: argA (DENOEST_3288).
Step 2: N-Acetyl-L-glutamate => N-Acetyl-L-glutamate 5-phosphate. ATP + N-Acetyl-L-glutamate <=> ADP + N-Acetyl-L-glutamate 5-phosphate (R02649, EC 2.7.2.8). Catalysed by acetylglutamate kinase: argB (DENOEST_3445).
Step 3: N-Acetyl-L-glutamate 5-phosphate => N-Acetyl-L-glutamate 5-semialdehyde. N-Acetyl-L-glutamate 5-semialdehyde + Orthophosphate + NADP+ <=> N-Acetyl-L-glutamate 5-phosphate + NADPH + H+ (R03443, EC 1.2.1.38). Catalysed by N-acetyl-gamma-glutamyl-phosphate reductase: argC (DENOEST_0345).
Step 4: N-Acetyl-L-glutamate 5-semialdehyde => N-Acetylornithine. N-Acetylornithine + 2-Oxoglutarate <=> N-Acetyl-L-glutamate 5-semialdehyde + L-Glutamate (R02283, EC 2.6.1.11). Catalysed by acetylornithine/N-succinyldiaminopimelate aminotransferase: argD (DENOEST_0714).
Step 5: N-Acetylornithine => L-Ornithine. N-Acetylornithine + H2O <=> Acetate + L-Ornithine (R00669, EC 3.5.1.16). Catalysed by acetylornithine deacetylase: DENOEST_1264. Alternatively: N-Acetylornithine + L-Glutamate <=> L-Ornithine + N-Acetyl-L-glutamate (R02282, EC 2.3.1.35). Catalysed by glutamate N-acetyltransferase / amino-acid N-acetyltransferase: argJ.

## Arginine biosynthesis, ornithine => arginine (module M00844, complete in this genome)
Step 1: Carbamoyl phosphate + L-Ornithine => L-Citrulline. Carbamoyl phosphate + L-Ornithine <=> Orthophosphate + L-Citrulline (R01398, EC 2.1.3.3). Catalysed by ornithine carbamoyltransferase: argF (DENOEST_0715).
Step 2: L-Citrulline + L-Aspartate => N-(L-Arginino)succinate. ATP + L-Citrulline + L-Aspartate <=> AMP + Diphosphate + N-(L-Arginino)succinate (R01954, EC 6.3.4.5). Catalysed by argininosuccinate synthase: argG (DENOEST_0716).
Step 3: N-(L-Arginino)succinate => L-Arginine + Fumarate. N-(L-Arginino)succinate <=> Fumarate + L-Arginine (R01086, EC 4.3.2.1). Catalysed by argininosuccinate lyase: argH (DENOEST_3067).

## Further reactions
N-Acetyl-L-citrulline => L-Citrulline. N-Acetyl-L-citrulline + H2O <=> Acetate + L-Citrulline (R09107, EC 3.5.1.16). Catalysed by acetylornithine deacetylase: DENOEST_1264.
L-Glutamine => Carbamoyl phosphate. 2 ATP + L-Glutamine + HCO3- + H2O <=> 2 ADP + Orthophosphate + L-Glutamate + Carbamoyl phosphate (R00575, EC 6.3.5.5). Catalysed by carbamoyl-phosphate synthase large subunit: carB (DENOEST_2336); carbamoyl-phosphate synthase small subunit: carA (DENOEST_2337).
L-Glutamate <=> Ammonia. L-Glutamate + NAD+ + H2O <=> 2-Oxoglutarate + Ammonia + NADH + H+ (R00243, EC 1.4.1.3). Catalysed by glutamate dehydrogenase (NAD(P)+): gdhA (DENOEST_1505).
L-Glutamate <=> Ammonia. L-Glutamate + NADP+ + H2O <=> 2-Oxoglutarate + Ammonia + NADPH + H+ (R00248, EC 1.4.1.3). Catalysed by glutamate dehydrogenase (NAD(P)+): gdhA.
L-Glutamine => Ammonia. L-Glutamine + H2O <=> L-Glutamate + Ammonia (R00256, EC 6.3.5.5). Catalysed by carbamoyl-phosphate synthase large subunit: carB; carbamoyl-phosphate synthase small subunit: carA.
2-Oxoglutarate => L-Glutamate. L-Alanine + 2-Oxoglutarate <=> Pyruvate + L-Glutamate (R00258, EC 2.6.1.2). Catalysed by alanine-synthesizing transaminase: yfbQ (DENOEST_2058).

## Compounds on the reference map, across all species
CO2; Ammonia; L-Glutamate; 2-Oxoglutarate; L-Aspartate; L-Arginine; L-Glutamine; L-Ornithine; Urea; Fumarate; Carbamoyl phosphate; L-Citrulline; N-Acetylornithine; N-Acetyl-L-glutamate; Urea-1-carboxylate; N-Acetyl-L-glutamate 5-semialdehyde; N-(L-Arginino)succinate; N-Acetyl-L-glutamate 5-phosphate; N-Acetyl-L-citrulline; LysW-L-glutamate; LysW-L-glutamyl 5-phosphate; LysW-L-glutamate 5-semialdehyde; LysW-L-ornithine

## Modules complete in this genome
Ornithine biosynthesis, glutamate => ornithine (M00028)
Arginine biosynthesis, ornithine => arginine (M00844)

## Related pathways
Citrate cycle (TCA cycle); Pyrimidine metabolism; Alanine, aspartate and glutamate metabolism; Arginine and proline metabolism; D-Amino acid metabolism; Nitrogen metabolism
